# Ascorbate and aldarate metabolism - Portunus trituberculatus (swimming crab)
KEGG pathway ptru00053
Organism: Portunus trituberculatus (swimming crab) (Eukaryotes > Animals > other Arthropods > Crustaceans)
Derived from the reference map by orthology, which does not show that the pathway is active here.
Class: Metabolism > Carbohydrate metabolism

Ascorbate biosynthesis, animals, glucose-1P => ascorbate (module M00129, partly present)
1. D-Glucose 1-phosphate => UDP-glucose. UTP + D-Glucose 1-phosphate <=> Diphosphate + UDP-glucose (R00289, EC 2.7.7.9). Catalysed by UTP--glucose-1-phosphate uridylyltransferase: 123512168, 123519868.
2. UDP-glucose => UDP-glucuronate. UDP-glucose + H2O + 2 NAD+ <=> UDP-glucuronate + 2 NADH + 2 H+ (R00286, EC 1.1.1.22). Catalysed by UDPglucose 6-dehydrogenase: sgl (123507684).
3. UDP-glucuronate <=> beta-D-Glucuronoside. UDP-glucuronate + ROH <=> UDP + beta-D-Glucuronoside (R01383, EC 2.4.1.17). Catalysed by glucuronosyltransferase: 123498964, 123502919, 123508568, 123508570, 123508574, 123508816, 123508956, 123515527.
4. beta-D-Glucuronoside => D-Glucuronate. H2O + beta-D-Glucuronoside <=> D-Glucuronate + Alcohol (R01478, EC 3.2.1.31). Catalysed by beta-glucuronidase: 123514260.
5. D-Glucuronate <=> L-Gulonate. L-Gulonate + NADP+ <=> D-Glucuronate + NADPH + H+ (R01481, EC 1.1.1.2). Catalysed by alcohol dehydrogenase (NADP+): 123503660, 123504068.
6. L-Gulonate <=> L-Gulono-1,4-lactone. L-Gulono-1,4-lactone + H2O <=> L-Gulonate (R02933, EC 3.1.1.17). Catalysed by gluconolactonase: 123504413, 123504418, 123509369, 123509835.
7. L-Gulono-1,4-lactone => Ascorbate. Reaction R03184 then R00647 or R10053. No gene is listed for this step.

UDP-GlcA biosynthesis, myo-inositol => GlcA => UDP-GlcA (module M00994, partly present)
1. myo-Inositol => D-Glucuronate. myo-Inositol + Oxygen <=> D-Glucuronate + H2O (R01184, EC 1.13.99.1). Catalysed by inositol oxygenase: 123518968.
2. D-Glucuronate <=> D-Glucuronate 1-phosphate. ATP + D-Glucuronate <=> ADP + D-Glucuronate 1-phosphate (R01476, EC 2.7.1.43). Catalysed by glucuronokinase: 123505117.
3. D-Glucuronate 1-phosphate => UDP-glucuronate. Reaction R01381. No gene is listed for this step.

Further reactions
UDP-glucuronate => D-Glucuronate. UDP-glucuronate + H2O <=> UDP + D-Glucuronate (R08615, EC 2.4.1.17). Catalysed by glucuronosyltransferase: 123498964, 123502919, 123508568, 123508570, 123508574, 123508816, 123508956, 123515527.
D-Glucuronolactone <=> D-Glucarate. D-Glucuronolactone + NAD+ + 2 H2O <=> D-Glucarate + NADH + H+ (R02957, EC 1.2.1.3). Catalysed by aldehyde dehydrogenase (NAD+): Aldh (123502888), 123511224, 123520828; aldehyde dehydrogenase family 9 member A1: 123515200; aldehyde dehydrogenase family 7 member A1: Aldh7A1 (123520370).
2,5-Dioxopentanoate <=> 2-Oxoglutarate. 2,5-Dioxopentanoate + NADP+ + H2O <=> 2-Oxoglutarate + NADPH + H+ (R00264, EC 1.2.1.3). Catalysed by aldehyde dehydrogenase (NAD+): Aldh, 123511224, 123520828.
